Heme O biosynthesis in Ornithinicoccus hortensis

Class: Porphyrin-containing compound metabolism. Proteins placed by automatic annotation (unreviewed entries).

Sub-pathway: heme O from protoheme
Step 1 of 1: heme o synthase (EC 2.5.1.141). Genes: ctaB (FB467_2242, A0A542YSQ7)
  heme b + (2E,6E)-farnesyl diphosphate + H2O = Fe(II)-heme o + diphosphate [RHEA:28070]
